EMBL GEMs Demetria terragena DSM 11295: 4 hydroxyphenylacetate catabolism
Organism: Demetria terragena DSM 11295
8 reactions and 6 genes.
The model file names no subsystems; reactions are grouped by the subsystem or pathway that their identifiers have in BiGG, VMH, KEGG or MetaCyc, so a group may be only a fragment of its pathway.

reaction | equation | compartment | EC | gene rule | PMID
4 hydroxyphenylacetate 3 monooxygenase FADH2 | FADH2 + O2 + 4-Hydroxyphenylacetate -> FAD + H2O + 3-4-Dihydroxyphenylacetate | cytosol | 1.14.14.9 | WP_018155398.1 | -
3 4 dihydroxyphenylacetate 2 3 dioxygenase | O2 + 3-4-Dihydroxyphenylacetate -> H+ + 2-Hydroxy-5-carboxymethylmuconate-Semialdehyde | cytosol | 1.13.11.15 | - | -
4 carboxy 2 hydroxymuconate 6 semialdehyde dehydrogenase | H2O + NAD+ + 2-Hydroxy-5-carboxymethylmuconate-Semialdehyde -> 2 H+ + NADH + 5-Carboxymethyl-2-hydroxymuconate | cytosol | 1.2.1.60 | WP_018156796.1 | -
5 carboxymethyl 2 hydroxymuconate delta isomerase | 5-Carboxymethyl-2-hydroxymuconate -> 5-Carboxy-2-oxohept-3-enedioate | cytosol | 5.3.3.10 | - | -
5 carboxy 2 oxohept 3 enedioate decarboxylation | H+ + 5-Carboxy-2-oxohept-3-enedioate -> CO2 + 2-Hydroxyhepta-2-4-dienedioate | cytosol | - | WP_018155181.1 or WP_018156490.1 or WP_018158126.1 | -
2hh24dd hydratase | H2O + 2-Hydroxyhepta-2-4-dienedioate -> 4-Hydroxy-2-ketopimelate | cytosol | - | - | -
4h2kpi Lyase | 4-Hydroxy-2-ketopimelate -> Pyruvate + Succinic semialdehyde | cytosol | 4.1.2.52 | - | -
4 hydroxyphenylacetate 3 monooxygenase nadh | H+ + NADH + O2 + 4-Hydroxyphenylacetate -> H2O + NAD+ + 3-4-Dihydroxyphenylacetate | cytosol | 1.14.14.9 | WP_018155396.1 or WP_018155398.1 | -

Genes: WP_018155398.1, WP_018156796.1, WP_018155396.1, WP_018155181.1, WP_018156490.1, WP_018158126.1